LPS lipid A biosynthesis in Roseibium alexandrii DFL-11

Class: Bacterial outer membrane biogenesis. Proteins placed by automatic annotation (unreviewed entries).

Member: glucosamine-1-phosphate N-acetyltransferase (EC 2.3.1.157); UDP-N-acetylglucosamine diphosphorylase (EC 2.7.7.23). Genes: glmU (SADFL11_2711, A0A5E8H0S4)
  alpha-D-glucosamine 1-phosphate + acetyl-CoA = N-acetyl-alpha-D-glucosamine 1-phosphate + CoA + H(+) [RHEA:13725]
  N-acetyl-alpha-D-glucosamine 1-phosphate + UTP + H(+) = UDP-N-acetyl-alpha-D-glucosamine + diphosphate [RHEA:13509]
Member: UDP-3-O-(3-hydroxymyristoyl)glucosamine N-acyltransferase (EC 2.3.1.191). Genes: lpxD (SADFL11_3224, A0A5E8H1T6)
  a UDP-3-O-[(3R)-3-hydroxyacyl]-alpha-D-glucosamine + a (3R)-hydroxyacyl-[ACP] = a UDP-2-N,3-O-bis[(3R)-3-hydroxyacyl]-alpha-D-glucosamine + holo-[ACP] + H(+) [RHEA:53836]
Member: lipid-A-disaccharide synthase (EC 2.4.1.182). Genes: lpxB (SADFL11_2687, A0A5E8H0V0)
  a lipid X + a UDP-2-N,3-O-bis[(3R)-3-hydroxyacyl]-alpha-D-glucosamine = a lipid A disaccharide + UDP + H(+) [RHEA:67828]
